Organism: Aspergillus clavatus NRRL 1. Proteins placed by automatic annotation (unreviewed entries).

Sub-pathway: AMP from adenine
Step 1 of 1: adenine phosphoribosyltransferase (EC 2.4.2.7). Genes: ACLA_065210 (A1CG07)
  AMP + diphosphate = 5-phospho-alpha-D-ribose 1-diphosphate + adenine [RHEA:16609]

Sub-pathway: AMP from adenosine
Step 1 of 1: adenosine kinase (EC 2.7.1.20). Genes: ACLA_009710 (A1C9Y0)
  adenosine + ATP = AMP + ADP + H(+) [RHEA:20824]

Pathway: AMP biosynthesis via salvage pathway (purine metabolism) in Aspergillus clavatus NRRL 1.
